EMBL GEMs Lysinibacillus massiliensis 4400831 CIP 108448 CCUG 49529: Murein Recycling
Organism: Lysinibacillus massiliensis 4400831 CIP 108448 CCUG 49529
22 reactions and 10 genes.
The model file names no subsystems; reactions are grouped by the subsystem or pathway that their identifiers have in BiGG, VMH, KEGG or MetaCyc, so a group may be only a fragment of its pathway.

1. D-alanine-D-alanine dipeptidase, EC 3.4.13.22
   D-Alanyl-D-alanine + H2O => 2 D-Alanine  (cytosol)
   Genes: WP_036177023.1 or WP_084077991.1

2. L-alanyl-gamma-L-glutamate peptidase, EC 3.4.13.18
   L-alanine-L-glutamate + H2O => L-Alanine + L-Glutamate  (cytosol)
   Genes: WP_036180137.1

3. Murein D,D-endopeptidase (murein5px4p) (periplasm)
   H2O + Two disacharide linked murein units, pentapeptide crosslinked tetrapeptide (A2pm->D-ala) (middle of chain) => Two linked disacharide pentapeptide and tetrapeptide murein units (uncrosslinked, middle of chain)  (periplasm)
   Genes: WP_084077658.1

4. Murein D,D-endopeptidase (murein4px4px4p) (periplasm)
   H2O + Three disacharide linked murein units (tetrapeptide crosslinked tetrapeptide (A2pm->D-ala) & tetrapeptide corsslinked tetrapeptide (A2pm->D-ala)) (middle of chain) => Three disacharide linked murein units (tetrapeptide crosslinked tetrapeptide (A2pm->D-ala), one uncrosslinked tetrapaptide) (middle of chain)  (periplasm)
   Genes: WP_084077658.1

5. Murein lytic transglycosylase (murein4px4p4p) (periplasm)
   Three disacharide linked murein units (tetrapeptide crosslinked tetrapeptide (A2pm->D-ala), one uncrosslinked tetrapaptide) (middle of chain) => N-Acetyl-D-glucosamine(anhydrous)N-Acetylmuramyl-tetrapeptide + Two disacharide linked murein units, tetrapeptide corsslinked tetrapeptide (A2pm->D-ala) (middle of chain)  (periplasm)
   Genes: WP_036176506.1

6. N-Acetyl-D-glucosamine(anhydrous)N-Acetylmuramyl-tetrapeptide amidase (periplasm)
   N-Acetyl-D-glucosamine(anhydrous)N-Acetylmuramyl-tetrapeptide + H2O => L-alanine-D-glutamate-meso-2,6-diaminoheptanedioate-D-alanine + N-Acetyl-D-glucosamine(anhydrous)N-Acetylmuramic acid  (periplasm)
   Genes: WP_084077693.1

7. Tetrapeptide (LalaDgluMdapDala) transport via ABC system (periplasm)
   ATP [cytosol] + H2O [cytosol] + L-alanine-D-glutamate-meso-2,6-diaminoheptanedioate-D-alanine [periplasm] => L-alanine-D-glutamate-meso-2,6-diaminoheptanedioate-D-alanine [cytosol] + ADP [cytosol] + H+ [cytosol] + Phosphate [cytosol]

8. Tetrapeptide L,D-carboxypeptidase
   L-alanine-D-glutamate-meso-2,6-diaminoheptanedioate-D-alanine + H2O => L-alanine-D-glutamate-meso-2,6-diaminoheptanedioate + D-Alanine  (cytosol)
   Genes: WP_036176909.1

9. UDP-N-acetylmuramate:L-alanyl-gamma-D-glutamyl-meso-diaminopimelate ligase
   L-alanine-D-glutamate-meso-2,6-diaminoheptanedioate + ATP + UDP-N-acetylmuramate => ADP + H+ + Phosphate + UDP-N-acetylmuramoyl-L-alanyl-D-gamma-glutamyl-meso-2,6-diaminopimelate  (cytosol)

10. GlcNAc-anhMurNAc tetrapeptide transport in via proton symport (periplasm)
   N-Acetyl-D-glucosamine(anhydrous)N-Acetylmuramyl-tetrapeptide [periplasm] + H+ [periplasm] => N-Acetyl-D-glucosamine(anhydrous)N-Acetylmuramyl-tetrapeptide [cytosol] + H+ [cytosol]

11. N-Acetyl-D-glucosamine(anhydrous)N-Acetylmuramyl-tetrapeptide amidase
   N-Acetyl-D-glucosamine(anhydrous)N-Acetylmuramyl-tetrapeptide + H2O => L-alanine-D-glutamate-meso-2,6-diaminoheptanedioate-D-alanine + N-Acetyl-D-glucosamine(anhydrous)N-Acetylmuramic acid  (cytosol)
   Genes: WP_084077693.1

12. N-Acetyl-D-glucosamine(anhydrous)N-Acetylmuramyl beta -1,4-N-acetylglucosaminidase
   N-Acetyl-D-glucosamine(anhydrous)N-Acetylmuramic acid + H2O => N-Acetyl-D-glucosamine + 1,6-anhydrous-N-Acetylmuramate  (cytosol)

13. N-acetylglucosamine kinase, EC 2.7.1.59
   N-Acetyl-D-glucosamine + ATP => N-Acetyl-D-glucosamine 6-phosphate + ADP + H+  (cytosol)

14. 1,6-anhydrous-N-Acetylmuramate kinase
   1,6-anhydrous-N-Acetylmuramate + ATP + H2O => N-acetylmuramate 6-phosphate + ADP + H+  (cytosol)

15. Murein D,D-endopeptidase (murein4px4p) (periplasm)
   H2O + Two disacharide linked murein units, tetrapeptide corsslinked tetrapeptide (A2pm->D-ala) (middle of chain) => Two linked disacharide tetrapeptide murein units (uncrosslinked, middle of chain)  (periplasm)
   Genes: WP_084077658.1

16. Murein lytic transglycosylase (murein4p4p) (periplasm)
   Two linked disacharide tetrapeptide murein units (uncrosslinked, middle of chain) => 2 N-Acetyl-D-glucosamine(anhydrous)N-Acetylmuramyl-tetrapeptide  (periplasm)
   Genes: WP_036176506.1

17. Murein L,D-endopeptidase (murein3px3p) (periplasm)
   H2O + Two disacharide linked murein units, tripeptide crosslinked tripeptide (A2pm->A2pm) (middle of chain) => Two linked disacharide tripeptide murein units (uncrosslinked, middle of chain)  (periplasm)
   Genes: WP_036171506.1 or WP_036174819.1 or WP_036176404.1

18. Murein lytic transglycosylase (murein3p3p) (periplasm)
   Two linked disacharide tripeptide murein units (uncrosslinked, middle of chain) => 2 N-Acetyl-D-glucosamine(anhydrous)N-Acetylmuramyl-tripeptide  (periplasm)
   Genes: WP_036176506.1

19. N-Acetyl-D-glucosamine(anhydrous)N-Acetylmuramyl-tripeptide amidase (periplasm)
   N-Acetyl-D-glucosamine(anhydrous)N-Acetylmuramyl-tripeptide + H2O => L-alanine-D-glutamate-meso-2,6-diaminoheptanedioate + N-Acetyl-D-glucosamine(anhydrous)N-Acetylmuramic acid  (periplasm)
   Genes: WP_084077693.1

20. Tripeptide (LalaDgluMdap) transport via ABC system (periplasm)
   ATP [cytosol] + H2O [cytosol] + L-alanine-D-glutamate-meso-2,6-diaminoheptanedioate [periplasm] => L-alanine-D-glutamate-meso-2,6-diaminoheptanedioate [cytosol] + ADP [cytosol] + H+ [cytosol] + Phosphate [cytosol]

21. Murein L,D-endopeptidase (murein5px3p) (periplasm)
   H2O + Two disacharide linked murein units, pentapeptide corsslinked tripeptide (A2pm->A2pm) (middle of chain) => Two linked disacharide pentapeptide and tripeptide murein units (uncrosslinked, middle of chain)  (periplasm)
   Genes: WP_036171506.1 or WP_036174819.1 or WP_036176404.1

22. Murein lytic transglycosylase (murein4p3p) (periplasm)
   Two linked disacharide tetrapeptide and tripeptide murein units (uncrosslinked, middle of chain) => N-Acetyl-D-glucosamine(anhydrous)N-Acetylmuramyl-tripeptide + N-Acetyl-D-glucosamine(anhydrous)N-Acetylmuramyl-tetrapeptide  (periplasm)
   Genes: WP_036176506.1